A KEGG organism pathway
Organism: Caulifigura coniformis (Prokaryotes > Bacteria > Planctomycetota > Caulifigura)
The steps and any description are KEGG's general ones. This genome's genes are matched to them by orthology.
Only part of this genome's gene assignments is listed here.

[Reaction sequence 1]
Step 1: Acetyl-CoA <=> Acetyl phosphate. Acetyl-CoA + Orthophosphate <=> CoA + Acetyl phosphate (R00230, EC 2.3.1.8). Catalysed by putative phosphotransacetylase: pduL (Pan44_35940).
Step 2: Acetyl phosphate <=> Acetate. ATP + Acetate <=> ADP + Acetyl phosphate (R00315, EC 2.7.2.1). Catalysed by acetate kinase: ackA_1 (Pan44_05050), ackA_2 (Pan44_51200).

[Further reactions]
* Taurine => 5-L-Glutamyl-taurine. (5-L-Glutamyl)-peptide + Taurine <=> Peptide + 5-L-Glutamyl-taurine (R01687, EC 2.3.2.2). Catalysed by gamma-glutamyltranspeptidase / glutathione hydrolase: ggt (Pan44_11340), ywrD (Pan44_26230).
* L-Alanine <=> Pyruvate. L-Alanine + NAD+ + H2O <=> Pyruvate + Ammonia + NADH + H+ (R00396, EC 1.4.1.1). Catalysed by alanine dehydrogenase: ald (Pan44_25220).

Name of this pathway: Taurine and hypotaurine metabolism - Caulifigura coniformis
KEGG pathway ccos00430
Class: Metabolism > Metabolism of other amino acids

[Modules complete in this genome]
* Phosphate acetyltransferase-acetate kinase pathway, acetyl-CoA => acetate (M00579)
